One subsystem of AGORA2 Yersinia bercovieri ATCC 43970, a genome-scale metabolic model of Yersinia bercovieri ATCC 43970, version 2.01: 20 reactions and 27 genes.

- L-aspartate + ATP -> 4-Phospho-L-aspartate + ADP in the cytosol. aspartate kinase, irreversible, encoded by 349968.5.196.peg or 349968.5.3846.peg or 349968.5.406.peg.
- L-Aspartate 4-semialdehyde + NADP+ + phosphate <-> 4-Phospho-L-aspartate + H+ + NADPH in the cytosol. aspartate-semialdehyde dehydrogenase (EC 1.2.1.11), encoded by 349968.5.1507_2.peg.
- Choline + NAD+ -> betaine aldehyde + H+ + NADH in the cytosol. choline dehydrogenase (EC 1.1.1.-, 1.1.1.1), encoded by g.1013.peg.3519 or g.1013.peg.1324 or g.1013.peg.2506.
- H+ + 3-hydroxypyruvate + NADH <-> D-glycerate + NAD+ in the cytosol. glycerate dehydrogenase (EC 1.1.1.29), encoded by (g.1013.peg.2053 or g.1013.peg.1386) or g.1013.peg.2053 or (g.1013.peg.2053 or g.1013.peg.1386).
- H+ + 3-hydroxypyruvate + NADPH <-> D-glycerate + NADP+ in the cytosol. Glycerate dehydrogenase (NADP) (EC 1.1.1.79, 1.1.1.81), encoded by (g.1013.peg.2053 or g.1013.peg.1386) or (g.1013.peg.2053 or g.1013.peg.1386).
- L-homoserine + NAD+ <-> L-Aspartate 4-semialdehyde + H+ + NADH in the cytosol. homoserine dehydrogenase (NADH) (EC 1.1.1.3), encoded by 349968.5.196_1.peg or 349968.5.3846_1.peg.
- L-homoserine + NADP+ <-> L-Aspartate 4-semialdehyde + H+ + NADPH in the cytosol. homoserine dehydrogenase (NADPH) (EC 1.1.1.3), encoded by 349968.5.196.peg or 349968.5.3846.peg.
- ATP + L-homoserine -> ADP + H+ + O-phosphonato-L-homoserine(2-) in the cytosol. homoserine kinase (EC 2.7.1.39), encoded by 349968.5.195_6.peg.
- H2O + O-phosphonato-L-homoserine(2-) -> phosphate + L-threonine in the cytosol. Threonine Synthase (EC 4.2.3.1), encoded by 349968.5.194.peg.
- L-threonine -> Acetaldehyde + Glycine in the cytosol. Threonine aldolase, encoded by 349968.5.2068.peg.
- Glycine + H+ + Lipoylprotein -> S-Aminomethyldihydrolipoylprotein + CO2 in the cytosol. glycine-cleavage complex (EC 1.4.4.2), encoded by g.1013.peg.2290.
- S-Aminomethyldihydrolipoylprotein + 5,6,7,8-Tetrahydrofolate -> Dihydrolipolprotein + 5,10-Methylenetetrahydrofolate + Ammonium in the cytosol. glycine cleavage complex (EC 2.1.2.10), encoded by (g.1013.peg.2162 and g.1013.peg.2212) or g.1013.peg.3645.
- Dihydrolipolprotein + NAD+ -> H+ + Lipoylprotein + NADH in the cytosol. glycine-cleavage complex (EC 1.8.1.4), encoded by g.1013.peg.1942 or (g.1013.peg.2290 and g.1013.peg.2162) or unknown genes and g.1013.peg.2162).
- L-serine + 5,6,7,8-Tetrahydrofolate <-> Glycine + H2O + 5,10-Methylenetetrahydrofolate in the cytosol. Glycine Hydroxymethyltransferase, Reversible (EC 2.1.2.1), encoded by 349968.5.1775.peg.
- Acetyl-CoA + Glycine <-> L-2-amino-3-oxobutanoic acid + CoA in the cytosol. glycine C-acetyltransferase (EC 2.3.1.29), encoded by 349968.5.1532_4.peg.
- NAD+ + L-threonine -> L-2-amino-3-oxobutanoic acid + H+ + NADH in the cytosol. L-threonine dehydrogenase (EC 1.1.1.103), encoded by 349968.5.1531.peg.
- L-threonine -> 2-Oxobutanoate + Ammonium in the cytosol. L-Threonine Deaminase (EC 4.3.1.19), encoded by 349968.5.3766_3.peg.
- 3-phosphonatooxypyruvate(3-) + L-glutamate -> 2-Oxoglutarate + O-Phospho-L-serine in the cytosol. Phosphoserine Transaminase (EC 2.6.1.52), encoded by 349968.5.2101_2.peg.
- H2O + O-Phospho-L-serine -> phosphate + L-serine in the cytosol. Phosphoserine Phosphatase (L-Serine) (EC 3.1.3.3), encoded by 349968.5.217_4.peg or 349968.5.2496_4.peg.
- Hydrogen sulfide + L-serine -> L-cysteine + H2O in the cytosol. L-Serine hydro-lyase (adding homocysteine), encoded by g.1013.peg.1978.

Genes: 349968.5.1507_2.peg, 349968.5.196.peg, 349968.5.3846.peg, 349968.5.406.peg, g.1013.peg.3519, g.1013.peg.1324, g.1013.peg.2506, g.1013.peg.1978, g.1013.peg.2290, g.1013.peg.2162, g.1013.peg.2212, g.1013.peg.3645, g.1013.peg.1942, 349968.5.1775.peg, 349968.5.1532_4.peg, g.1013.peg.2053, g.1013.peg.1386, 349968.5.196_1.peg, 349968.5.3846_1.peg, 349968.5.195_6.peg, 349968.5.2101_2.peg, 349968.5.217_4.peg, 349968.5.2496_4.peg, 349968.5.2068.peg, 349968.5.1531.peg, 349968.5.3766_3.peg, 349968.5.194.peg

Subsystem: Glycine, serine, alanine, and threonine metabolism